One subsystem of AGORA2 Xanthomonas massiliensis CSUR P2129, a genome-scale metabolic model of Xanthomonas massiliensis CSUR P2129, version 2.01: 15 reactions and 15 genes.

- 2 Acetyl-CoA ⇌ Acetoacetyl-CoA + Coenzyme A in the cytosol. Acetyl Coenzyme A C-Acetyltransferase (EC 2.3.1.9), encoded by (BN3794_RS05510 or BN3794_RS01025) or (BN3794_RS06360 or BN3794_RS05510 or BN3794_RS01025).
- chorismate + L-glutamine → anthranilate + L-glutamate + proton + Pyruvate in the cytosol. anthranilate synthase (EC 4.1.3.27), encoded by BN3794_RS14365 and BN3794_RS14335.
- anthranilate + 5-Phospho-alpha-D-ribose 1-diphosphate → Diphosphate + N-(5-Phospho-D-ribosyl)anthranilate in the cytosol. anthranilate phosphoribosyltransferase (EC 2.4.2.18), encoded by BN3794_RS14320.
- N-(5-Phospho-D-ribosyl)anthranilate ⇌ 1-(2-Carboxyphenylamino)-1-deoxy-D-ribulose 5-phosphate in the cytosol. phosphoribosylanthranilate isomerase (EC 5.3.1.24), encoded by BN3794_RS09835.
- 1-(2-Carboxyphenylamino)-1-deoxy-D-ribulose 5-phosphate + proton → C-(3-Indolyl)-glycerol 3-phosphate + Carbon dioxide + Water in the cytosol. indole-3-glycerol-phosphate synthase (EC 4.1.1.48), encoded by BN3794_RS14315.
- C-(3-Indolyl)-glycerol 3-phosphate + L-serine → Glyceraldehyde 3-phosphate + Water + L-tryptophan in the cytosol. tryptophan synthase (indoleglycerol phosphate) (EC 4.2.1.20), encoded by BN3794_RS09825 and BN3794_RS09820.
- C-(3-Indolyl)-glycerol 3-phosphate ⇌ Glyceraldehyde 3-phosphate + Indole in the cytosol. (1S,2R)-1-C-(indol-3-yl)glycerol 3-phosphate (EC 4.2.1.20), encoded by BN3794_RS09825 and BN3794_RS09820.
- Indole + L-serine → Water + L-tryptophan in the cytosol. tryptophan synthase (indole) (EC 4.2.1.122, 4.2.1.20), encoded by BN3794_RS09820 and BN3794_RS09825.
- O2 + L-tryptophan → N-formyl-L-kynurenine in the cytosol. L-Tryptophan:Oxygen 2, 3-Oxidoreductase (Decyclizing) (EC 1.13.11.11, 1.13.11.52), encoded by BN3794_RS14480.
- chorismate + Ammonium → anthranilate + Water + proton + Pyruvate in the cytosol. anthranilate synthase 2 (EC 4.1.3.27), encoded by BN3794_RS14335 and BN3794_RS14365.
- Coenzyme A + Oxidized ferredoxin + proton + Indolepyruvate ⇌ Carbon dioxide + Reduced ferredoxin + S-2-(indol-3-yl)acetyl-CoA in the cytosol. indolepyruvate ferredoxin oxidoreductase, encoded by BN3794_RS01140.
- L-kynurenine + Water → L-alanine + anthranilate + proton in the cytosol. Kynureninase (EC 3.7.1.3), encoded by BN3794_RS08250.
- L-kynurenine + proton + Nicotinamide adenine dinucleotide phosphate - reduced + O2 → Water + 3-hydroxy-L-kynurenine + Nicotinamide adenine dinucleotide phosphate in the cytosol. Kynurenine 3-Monooxygenase (EC 1.14.13.9), encoded by BN3794_RS08255.
- Water + 3-hydroxy-L-kynurenine → 3-hydroxyanthranilate + L-alanine in the cytosol. 3-Hydroxy-L-Kynurenine Hydrolase (EC 3.7.1.3), encoded by BN3794_RS08250.
- 3-hydroxyanthranilate + O2 → cis,cis-2-amino-3-(3-oxoprop-1-enyl)but-2-enedioate + proton in the cytosol. 3-Hydroxyanthranilate 3, 4-Dioxygenase (EC 1.13.11.6), encoded by BN3794_RS08245.

Subsystem: Tryptophan metabolism